Pyridoxal 5'-phosphate salvage in Acetobacter ascendens

Class: Cofactor metabolism. Proteins placed by automatic annotation (unreviewed entries).

Sub-pathway: pyridoxal 5'-phosphate from pyridoxine 5'-phosphate
Step 1 of 1: pyridoxal 5'-phosphate synthase (EC 1.4.3.5). Genes: pdxH (A4S02_03710, A0A1D8QUL3)
  pyridoxine 5'-phosphate + O2 = pyridoxal 5'-phosphate + H2O2 [RHEA:15149]
  pyridoxamine 5'-phosphate + O2 + H2O = pyridoxal 5'-phosphate + H2O2 + NH4(+) [RHEA:15817]
